Organism: Tardiphaga robiniae. Proteins placed by automatic annotation (unreviewed entries).

Member: apolipoprotein N-acyltransferase (EC 2.3.1.269). Genes: lnt (A4A58_04230, A0A109ZYM3)
  N-terminal S-1,2-diacyl-sn-glyceryl-L-cysteinyl-[lipoprotein] + a glycerophospholipid = N-acyl-S-1,2-diacyl-sn-glyceryl-L-cysteinyl-[lipoprotein] + a 2-acyl-sn-glycero-3-phospholipid + H(+) [RHEA:48228]

Pathway: lipoprotein biosynthesis (N-acyl transfer) (protein modification) in Tardiphaga robiniae.
